Clusters of the STRING functional association network
Organism: Lactiplantibacillus pentosus

Mixed, incl. Nitrogen utilization, and Cell pole: BB562_00130, BB562_06540, GCA_001188985_01173, BB562_07380, BB562_08940, BB562_13730, BB562_13740, BB562_04615, BB562_03530, BB562_03665
Mixed, incl. Cell pole, and Thiol protease: BB562_00130, BB562_08940, BB562_13730, BB562_13740, BB562_04615
Mixed, incl. Transglycosylase associated protein, and Asp23 family, cell envelope-related function: BB562_08945, GCA_001188985_01478, BB562_08950, BB562_08955, BB562_08960, BB562_08965, BB562_08970, BB562_12500, BB562_12505, BB562_12510, amaP, BB562_12520
Mixed, incl. Transglycosylase associated protein, and Protein of unknown function (DUF805): BB562_08945, GCA_001188985_01478, BB562_08950, BB562_08955, BB562_08960, BB562_08965, BB562_08970
Asp23 family, cell envelope-related function, and Transglycosylase associated protein: BB562_12500, BB562_12505, BB562_12510, amaP, BB562_12520
Mixed, incl. Oxidoreductase activity, acting on a sulfur group of donors, disulfide as acceptor, and Uncharacterized protein conserved in bacteria (DUF2179): msrA, BB562_07720, msrB, msrA-2, GCA_001188985_01615, GCA_001188985_01616, GCA_001188985_01617, sbcD, BB562_09645, BB562_09845, msrA-3
Oxidoreductase activity, acting on a sulfur group of donors, disulfide as acceptor, and Uncharacterized protein conserved in bacteria (DUF2179): msrA, BB562_07720, msrB, msrA-2, BB562_09845, msrA-3
Thioredoxin, and Exonuclease: GCA_001188985_01615, GCA_001188985_01616, GCA_001188985_01617, sbcD, BB562_09645
Fluoride transmembrane transport, and Copper ion binding: BB562_00930, crcB, crcB-2, cutC, BB562_06520
Mixed, incl. Terpenoid backbone biosynthesis, and Ubiquinone and other terpenoid-quinone biosynthesis: BB562_01925, BB562_01415, menG, BB562_07020, BB562_07390, BB562_07395, BB562_07400, BB562_08730, mvk, BB562_08740, BB562_08745, fni, BB562_08915, BB562_09655, BB562_11680, BB562_11685, cydC, BB562_11695, BB562_11700, BB562_11705, BB562_11945, BB562_11950, BB562_11955, BB562_11960, BB562_11965, BB562_11970, BB562_02100, BB562_03180, BB562_03185, BB562_03190
Mixed, incl. Prenyltransferase activity, and NADH oxidation: BB562_01415, menG, BB562_07020, BB562_08915, BB562_09655, BB562_11680, BB562_11685, cydC, BB562_11695, BB562_11700, BB562_11705, BB562_11945, BB562_11950, BB562_11955, BB562_11960, BB562_11965, BB562_11970, BB562_02100
Ubiquinone and other terpenoid-quinone biosynthesis: menG, BB562_08915, BB562_09655, BB562_11685, BB562_02100
Mixed, incl. Farnesyltranstransferase activity, and FMN-binding: BB562_11680, BB562_11945, BB562_11950, BB562_11960, BB562_11965, BB562_11970
Terpenoid backbone biosynthesis: BB562_01925, BB562_07400, mvk, BB562_08740, BB562_08745, fni
Mostly uncharacterized, incl. Regulation of response to stimulus, and Endonuclease III: BB562_15325, GCA_001188985_00830, BB562_15320, BB562_15315, BB562_15310, BB562_15305, BB562_15300, BB562_11235, recX, BB562_11245, BB562_11255, BB562_11260, BB562_11265
Mixed, incl. Regulation of response to stimulus, and Endonuclease III: BB562_15300, BB562_11235, recX, BB562_11245, BB562_11255, BB562_11260, BB562_11265
Mixed, incl. Hsp20/alpha crystallin family, and NAD(P)-binding domain: BB562_15325, GCA_001188985_00830, BB562_15320, BB562_15315, BB562_15310, BB562_15305
Mixed, incl. Mtb iron assimilation by chelation, and FtsX-like permease family: GCA_001188985_00077, GCA_001188985_00078, GCA_001188985_00147, GCA_001188985_00148, BB562_01350, BB562_01345, BB562_00885, BB562_16105, BB562_08600, BB562_08605, GCA_001188985_01854, BB562_05595, BB562_05590, BB562_05585, GCA_001188985_02393, BB562_05575, GCA_001188985_02471, BB562_05210, BB562_05205, BB562_05200, GCA_001188985_02498, GCA_001188985_02499, BB562_04850, BB562_04845, BB562_04085, BB562_04080, BB562_04075, BB562_04070, BB562_04065, BB562_04060, BB562_14770, GCA_001188985_02856, BB562_14790, BB562_14795, BB562_14800, BB562_10360, BB562_02745, BB562_02750, BB562_02755, BB562_02865, GCA_001188985_03363, GCA_001188985_03364, GCA_001188985_03365, BB562_03345, BB562_03370, BB562_03375, BB562_03380, BB562_03520, BB562_03525, BB562_03680, BB562_03685
Mixed, incl. FtsX-like permease family, and Mtb iron assimilation by chelation: GCA_001188985_00077, GCA_001188985_00078, GCA_001188985_00147, GCA_001188985_00148, BB562_01350, BB562_01345, BB562_00885, BB562_16105, BB562_08600, BB562_08605, GCA_001188985_01854, GCA_001188985_02471, BB562_05210, BB562_05205, BB562_05200, GCA_001188985_02498, GCA_001188985_02499, BB562_04850, BB562_04845, BB562_04085, BB562_04080, BB562_04075, BB562_04070, BB562_04065, BB562_04060, BB562_10360, BB562_02745, BB562_02750, BB562_02755, BB562_02865, BB562_03370, BB562_03375, BB562_03380, BB562_03520, BB562_03525, BB562_03680, BB562_03685
Mixed, incl. Mtb iron assimilation by chelation, and SpoVT-AbrB domain superfamily: GCA_001188985_00077, GCA_001188985_00078, BB562_00885, BB562_08600, BB562_08605, GCA_001188985_02471, BB562_05210, BB562_05205, BB562_05200, GCA_001188985_02498, GCA_001188985_02499, BB562_04850, BB562_04845, BB562_02745, BB562_02750, BB562_02755, BB562_03370, BB562_03375, BB562_03380
Mtb iron assimilation by chelation, and SpoVT-AbrB domain superfamily: GCA_001188985_00077, GCA_001188985_00078, BB562_00885, GCA_001188985_02471, BB562_05210, BB562_05205, BB562_05200, BB562_04850, BB562_04845, BB562_02745, BB562_02750, BB562_02755
Mtb iron assimilation by chelation: GCA_001188985_00077, GCA_001188985_00078, BB562_00885, BB562_04850, BB562_04845
Mixed, incl. FtsX-like permease family, and MacB, ATP-binding domain: GCA_001188985_00147, GCA_001188985_00148, BB562_01350, BB562_01345, BB562_16105, GCA_001188985_01854, BB562_04085, BB562_04080, BB562_04075, BB562_04070, BB562_04065, BB562_04060, BB562_10360, BB562_02865, BB562_03520, BB562_03525, BB562_03680, BB562_03685
FtsX-like permease family, and MacB, ATP-binding domain: GCA_001188985_00147, GCA_001188985_00148, BB562_01350, BB562_01345, BB562_16105, GCA_001188985_01854, BB562_10360, BB562_02865, BB562_03520, BB562_03525, BB562_03680, BB562_03685
MacB-like periplasmic core domain, and MacB, ATP-binding domain: BB562_10360, BB562_02865, BB562_03520, BB562_03525, BB562_03680, BB562_03685
Mixed, incl. MacB, ATP-binding domain, and FtsX-like permease family: BB562_04085, BB562_04080, BB562_04075, BB562_04070, BB562_04065, BB562_04060
RNA polymerase, and K homology RNA-binding domain: nusA, rpoZ, rpoC, rpoB, BB562_10780
Mixed, incl. ABC transporter transmembrane region, and TRAM domain: BB562_05595, BB562_05590, BB562_05585, GCA_001188985_02393, BB562_05575, BB562_14770, GCA_001188985_02856, BB562_14790, BB562_14795, BB562_14800, GCA_001188985_03363, GCA_001188985_03364, GCA_001188985_03365, BB562_03345
Type 1 protein exporter, and Protein of unknown function (DUF1093): BB562_05595, BB562_05590, BB562_05585, GCA_001188985_02393, BB562_05575
Mixed, incl. TRAM domain, and DUF218 domain: BB562_14770, GCA_001188985_02856, BB562_14790, BB562_14795, BB562_14800
Mixed, incl. ABC-2 family transporter protein, and Bacterial regulatory proteins, tetR family: BB562_01240, BB562_00705, BB562_00700, BB562_00695, BB562_07820, BB562_07825, BB562_07830, BB562_07835, BB562_07840, BB562_07845, GCA_001188985_01262, BB562_08025, BB562_08030, BB562_08035, BB562_08040, BB562_08510, BB562_08515, BB562_08535, BB562_03920, BB562_03915, BB562_03910, GCA_001188985_02843, GCA_001188985_02844, GCA_001188985_02845, GCA_001188985_02846, BB562_14730, BB562_14735, BB562_14740
Mixed, incl. ABC-2 family transporter protein, and Positive regulation of cellular process: BB562_07820, BB562_07825, BB562_07830, BB562_07835, BB562_07840, BB562_07845, GCA_001188985_01262, BB562_08510, BB562_08515, GCA_001188985_02843, GCA_001188985_02844, GCA_001188985_02845, GCA_001188985_02846, BB562_14730, BB562_14735, BB562_14740
ABC-2 family transporter protein, and Helix-turn-helix XRE-family like proteins: BB562_08510, BB562_08515, GCA_001188985_02843, GCA_001188985_02844, GCA_001188985_02845, GCA_001188985_02846
Mixed, incl. Histidine kinase, and Helix_turn_helix, Lux Regulon: BB562_07830, BB562_07835, BB562_07840, BB562_07845, GCA_001188985_01262
Mixed, incl. Bacterial regulatory proteins, tetR family, and MarR family: BB562_01240, BB562_00705, BB562_00700, BB562_00695, BB562_08025, BB562_08030, BB562_08035, BB562_08040, BB562_08535, BB562_03920, BB562_03915, BB562_03910
Mixed, incl. DNA-binding HTH domain, TetR-type, and ABC-2 family transporter protein: BB562_01240, BB562_00705, BB562_00700, BB562_00695, BB562_03920, BB562_03915, BB562_03910
Mixed, incl. MarR family, and Domain of unknown function (DUF4162): BB562_08025, BB562_08030, BB562_08035, BB562_08040, BB562_08535
Mixed, incl. Ta0600-like superfamily, and Transcription regulator HTH, GntR: BB562_04610, BB562_04605, BB562_04600, BB562_04595, BB562_04590
Mixed, incl. NlpA lipoprotein, and Methionine transport: BB562_03825, BB562_01575, BB562_01570, GCA_001188985_00201, GCA_001188985_00202, BB562_16265, BB562_08690, BB562_08695, metN-2, BB562_05760, BB562_05755, metN-3, BB562_05065, BB562_02365, BB562_02360, BB562_02355, BB562_03100
NlpA lipoprotein, and Methionine transport: BB562_08690, BB562_08695, metN-2, BB562_05760, BB562_05755, metN-3
